Gut microbiome atlas model msp_0718: Streptomycin biosynthesis
Organism: unclassified Rhodospirillales (metagenomic species pangenome msp_0718)
6 reactions.
The model file names no subsystems; reactions are grouped by the subsystem or pathway that their identifiers have in BiGG, VMH, KEGG or MetaCyc, so a group may be only a fragment of its pathway.

reaction | equation | compartment | EC | gene rule | PMID
ATP:D-glucose 6-phosphotransferase | ATP + D-Glucose → ADP + D-glucose-6-phosphate | cytosol | 2.7.1.1, 2.7.1.2 | - | -
1D-myo-Inositol 3-phosphate phosphahydrolase | H2O + Inositol 3-phosphate → Phosphate + H+ + L-Inositol | cytosol | 3.1.3.25 | - | -
dTTP:alpha-D-glucose-1-phosphate thymidylyltransferase | Glucose-1-phosphate + TTP ⇌ PPi + dTDPglucose | cytosol | 2.7.7.24, 2.7.7.33 | - | -
dTDPglucose 4,6-hydro-lyase | dTDPglucose → H2O + dTDP-4-oxo-6-deoxy-D-glucose | cytosol | 4.2.1.46 | - | -
dTDP-4-dehydro-6-deoxy-D-glucose 3,5-epimerase | dTDP-4-oxo-6-deoxy-D-glucose ⇌ dTDP-4-oxo-L-rhamnose | cytosol | 5.1.3.13 | - | -
dTDP-6-deoxy-L-mannose:NADP+ 4-oxidoreductase | NADPH + H+ + dTDP-4-oxo-L-rhamnose → NADP + dTDP-rhamnose | cytosol | 1.1.1.133 | - | -